A KEGG organism pathway
Organism: Bradyrhizobium diazoefficiens USDA 110 (Prokaryotes > Bacteria > Alphaproteobacteria > Bradyrhizobium)
Derived from the reference map by orthology, which does not show that the pathway is active here.

Reaction sequence 1
1) UDP => dUDP. dUDP + Thioredoxin disulfide + H2O <=> Thioredoxin + UDP (R02018, EC 1.17.4.1). Catalysed by ribonucleoside-diphosphate reductase alpha chain: bll0007, nrdE (bll4274); ribonucleoside-diphosphate reductase beta chain: nrdB (bll0006).
2) dUDP <=> dUTP. ATP + dUDP <=> ADP + dUTP (R02331, EC 2.7.4.6). Catalysed by nucleoside-diphosphate kinase: ndk (blr4119).
3) dUTP => dUMP. dUTP + H2O <=> dUMP + Diphosphate (R02100, EC 3.6.1.23). Catalysed by dUTP diphosphatase: dut (bll0758).
4) dUMP => dTMP. dUMP + 5,10-Methylenetetrahydrofolate <=> Dihydrofolate + dTMP (R02101, EC 2.1.1.45). Catalysed by thymidylate synthase: thyA (bll6512).
5) dTMP => dTDP. ATP + dTMP <=> ADP + dTDP (R02094, EC 2.7.4.9). Catalysed by dTMP kinase: tmk (bll4518).
6) dTDP <=> dTTP. ATP + dTDP <=> ADP + dTTP (R02093, EC 2.7.4.6). Catalysed by nucleoside-diphosphate kinase: ndk.

Reaction sequence 2
1) UMP <=> UDP. ATP + UMP <=> ADP + UDP (R00158, EC 2.7.4.22). Catalysed by uridylate kinase: pyrH (bll4859).
2) UDP <=> UTP. ATP + UDP <=> ADP + UTP (R00156, EC 2.7.4.6). Catalysed by nucleoside-diphosphate kinase: ndk.
3) UTP => CTP. ATP + UTP + Ammonia <=> ADP + Orthophosphate + CTP (R00571, EC 6.3.4.2). Catalysed by CTP synthase: pyrG (bll4805). Alternatively: ATP + UTP + L-Glutamine + H2O <=> ADP + Orthophosphate + CTP + L-Glutamate (R00573, EC 6.3.4.2). Catalysed by CTP synthase: pyrG.
4) CTP <=> CDP. ATP + CDP <=> ADP + CTP (R00570, EC 2.7.4.6). Catalysed by nucleoside-diphosphate kinase: ndk.

Reaction sequence 3
1) ADP => dADP. dADP + Thioredoxin disulfide + H2O <=> Thioredoxin + ADP (R02017, EC 1.17.4.1). Catalysed by ribonucleoside-diphosphate reductase alpha chain: bll0007, nrdE; ribonucleoside-diphosphate reductase beta chain: nrdB.
2) dADP => dATP. ATP + dADP <=> ADP + dATP (R01137, EC 2.7.4.6). Catalysed by nucleoside-diphosphate kinase: ndk.
3) New starting compound: GDP => dGDP. dGDP + Thioredoxin disulfide + H2O <=> GDP + Thioredoxin (R02019, EC 1.17.4.1). Catalysed by ribonucleoside-diphosphate reductase alpha chain: bll0007, nrdE; ribonucleoside-diphosphate reductase beta chain: nrdB.
4) dGDP => dGTP. ATP + dGDP <=> ADP + dGTP (R01857, EC 2.7.4.6). Catalysed by nucleoside-diphosphate kinase: ndk.
5) New starting compound: CDP => dCDP. dCDP + Thioredoxin disulfide + H2O <=> Thioredoxin + CDP (R02024, EC 1.17.4.1). Catalysed by ribonucleoside-diphosphate reductase alpha chain: bll0007, nrdE; ribonucleoside-diphosphate reductase beta chain: nrdB.
6) dCDP <=> dCTP. ATP + dCDP <=> ADP + dCTP (R02326, EC 2.7.4.6). Catalysed by nucleoside-diphosphate kinase: ndk.
7) New starting compound: UDP => dUDP. Reaction R02018 (bll0007, nrdE, nrdB), as in step 1 of reaction sequence 1.
8) dUDP <=> dUTP. Reaction R02331 (ndk), as in step 2 of reaction sequence 1.

Reaction sequence 4
1) L-Glutamine => Carbamoyl phosphate. 2 ATP + L-Glutamine + HCO3- + H2O <=> 2 ADP + Orthophosphate + L-Glutamate + Carbamoyl phosphate (R00575, EC 6.3.5.5). Catalysed by carbamoyl-phosphate synthase large subunit: carB (blr7377); carbamoyl-phosphate synthase small subunit: carA (blr7371).
2) Carbamoyl phosphate => N-Carbamoyl-L-aspartate. Carbamoyl phosphate + L-Aspartate <=> Orthophosphate + N-Carbamoyl-L-aspartate (R01397, EC 2.1.3.2). Catalysed by aspartate carbamoyltransferase catalytic subunit: pyrB (blr5099).
3) N-Carbamoyl-L-aspartate <=> (S)-Dihydroorotate. (S)-Dihydroorotate + H2O <=> N-Carbamoyl-L-aspartate (R01993, EC 3.5.2.3). Catalysed by dihydroorotase: blr5100, bll0125, pyrC (blr2555), blr3349.
4) (S)-Dihydroorotate <=> Orotate. (S)-Dihydroorotate + Quinone <=> Orotate + Hydroquinone (R01868, EC 1.3.5.2). Catalysed by dihydroorotate dehydrogenase: pyrD (blr1140).
5) Orotate + 5-Phospho-alpha-D-ribose 1-diphosphate <=> Orotidine 5'-phosphate. Orotidine 5'-phosphate + Diphosphate <=> Orotate + 5-Phospho-alpha-D-ribose 1-diphosphate (R01870, EC 2.4.2.10). Catalysed by orotate phosphoribosyltransferase: pyrE (blr8134).
6) Orotidine 5'-phosphate => UMP. Orotidine 5'-phosphate <=> UMP + CO2 (R00965, EC 4.1.1.23). Catalysed by orotidine-5'-phosphate decarboxylase: pyrF (blr0683).

Reaction sequence 5 (genes listed for only part of it)
1) Uracil <=> 5,6-Dihydrouracil. Reaction R00978 or R00977. No gene is listed for this step.
2) 5,6-Dihydrouracil <=> 3-Ureidopropionate. 5,6-Dihydrouracil + H2O <=> 3-Ureidopropionate (R02269, EC 3.5.2.2). Catalysed by dihydropyrimidinase: dht (blr7615), blr3295, blr3333.
3) 3-Ureidopropionate => beta-Alanine. 3-Ureidopropionate + H2O <=> beta-Alanine + CO2 + Ammonia (R00905, EC 3.5.1.6). Catalysed by beta-ureidopropionase / N-carbamoyl-L-amino-acid hydrolase: amaB (bll2919), blr6249.
4) New starting compound: Thymine <=> (R)-5,6-Dihydrothymine. Reaction R01415 or R11026. No gene is listed for this step.
5) (R)-5,6-Dihydrothymine <=> (R)-3-Ureidoisobutyrate. (R)-5,6-Dihydrothymine + H2O <=> (R)-3-Ureidoisobutyrate (R03055, EC 3.5.2.2). Catalysed by dihydropyrimidinase: dht, blr3295, blr3333.
6) (R)-3-Ureidoisobutyrate => (R)-3-Amino-2-methylpropanoate. (R)-3-Ureidoisobutyrate + H2O <=> (R)-3-Amino-2-methylpropanoate + CO2 + Ammonia (R04666, EC 3.5.1.6). Catalysed by beta-ureidopropionase / N-carbamoyl-L-amino-acid hydrolase: amaB, blr6249.

Further reactions
Uracil => (Z)-3-Ureidoacrylate peracid. Uracil + Reduced FMN + Oxygen <=> (Z)-3-Ureidoacrylate peracid + FMN (R09936, EC 1.14.99.46). Catalysed by flavin reductase: blr3324.
Uracil => UMP. UMP + Diphosphate <=> Uracil + 5-Phospho-alpha-D-ribose 1-diphosphate (R00966, EC 2.4.2.9). Catalysed by uracil phosphoribosyltransferase: upp (blr7239), upp (blr6788).
UMP => Uridine. UMP + H2O <=> Uridine + Orthophosphate (R00963, EC 3.1.3.5). Catalysed by 5'-nucleotidase: bll2654; 5'/3'-nucleotidase: surE (bll4746).
dUMP => dUDP. ATP + dUMP <=> ADP + dUDP (R02098, EC 2.7.4.9). Catalysed by dTMP kinase: tmk.
dUMP => Deoxyuridine. dUMP + H2O <=> Deoxyuridine + Orthophosphate (R02102, EC 3.1.3.5, 3.1.3.89). Catalysed by 5'-nucleotidase: bll2654; 5'/3'-nucleotidase: surE; 5'-nucleotidase: bll2552.
Deoxyuridine <=> Uracil. Deoxyuridine + Orthophosphate <=> Uracil + 2-Deoxy-D-ribose 1-phosphate (R02484, EC 2.4.2.4). Catalysed by thymidine phosphorylase: bll3117.
dTMP => Thymidine. dTMP + H2O <=> Thymidine + Orthophosphate (R01569, EC 3.1.3.5, 3.1.3.89). Catalysed by 5'-nucleotidase: bll2654; 5'/3'-nucleotidase: surE; 5'-nucleotidase: bll2552.
Thymidine <=> Thymine + 2-Deoxy-D-ribose 1-phosphate. Thymidine + Orthophosphate <=> Thymine + 2-Deoxy-D-ribose 1-phosphate (R01570, EC 2.4.2.4). Catalysed by thymidine phosphorylase: bll3117.
dTTP => dTMP. dTTP + H2O <=> dTMP + Diphosphate (R11323, EC 3.6.1.9, 3.6.1.-). Catalysed by nucleoside triphosphate diphosphatase: bll4494; nucleoside triphosphate pyrophosphatase: blr0638, maf (blr1259).
UTP => UMP. UTP + H2O <=> UMP + Diphosphate (R00662, EC 3.6.1.9, 3.6.1.-). Catalysed by nucleoside triphosphate diphosphatase: bll4494; nucleoside triphosphate pyrophosphatase: blr0638, maf.
CTP => CMP. CTP + H2O <=> CMP + Diphosphate (R00515, EC 3.6.1.9, 3.6.1.-). Catalysed by nucleoside triphosphate diphosphatase: bll4494; nucleoside triphosphate pyrophosphatase: blr0638, maf.
Cytosine => Uracil. Cytosine + H2O <=> Uracil + Ammonia (R00974, EC 3.5.4.1). Catalysed by cytosine/creatinine deaminase: bll7276, bll3847; cytosine/creatinine deaminase: bll4780.
CMP => Cytidine. CMP + H2O <=> Cytidine + Orthophosphate (R00511, EC 3.1.3.5). Catalysed by 5'-nucleotidase: bll2654; 5'/3'-nucleotidase: surE.
CMP <=> CDP. ATP + CMP <=> ADP + CDP (R00512, EC 2.7.4.25). Catalysed by CMP/dCMP kinase: cmk (blr0739).
dCMP => Deoxycytidine. dCMP + H2O <=> Deoxycytidine + Orthophosphate (R01664, EC 3.1.3.5, 3.1.3.89). Catalysed by 5'-nucleotidase: bll2654; 5'/3'-nucleotidase: surE; 5'-nucleotidase: bll2552.
dCMP <=> dCDP. ATP + dCMP <=> ADP + dCDP (R01665, EC 2.7.4.25). Catalysed by CMP/dCMP kinase: cmk.
2'-Deoxy-5-hydroxymethylcytidine-5'-diphosphate => 2'-Deoxy-5-hydroxymethylcytidine-5'-triphosphate. 2'-Deoxy-5-hydroxymethylcytidine-5'-diphosphate + ATP <=> 2'-Deoxy-5-hydroxymethylcytidine-5'-triphosphate + ADP (R00139, EC 2.7.4.6). Catalysed by nucleoside-diphosphate kinase: ndk.
dCTP => dUTP. dCTP + H2O <=> dUTP + Ammonia (R02325, EC 3.5.4.13). Catalysed by dCTP deaminase: dcd (blr1106), bll5009.
5-Methylcytosine => Thymine. 5-Methylcytosine + H2O <=> Thymine + Ammonia (R01411, EC 3.5.4.1). Catalysed by cytosine/creatinine deaminase: bll7276, bll3847; cytosine/creatinine deaminase: bll4780.
2',3'-Cyclic UMP => 3'-UMP. 2',3'-Cyclic UMP + H2O <=> 3'-UMP (R03538, EC 3.1.4.16). Catalysed by 2',3'-cyclic-nucleotide 2'-phosphodiesterase: blr1528.
3'-UMP => Uridine. 3'-UMP + H2O <=> Uridine + Orthophosphate (R01877, EC 3.1.3.6). Catalysed by 5'/3'-nucleotidase: surE.
2',3'-Cyclic CMP => 3'-CMP. 2',3'-Cyclic CMP + H2O <=> 3'-CMP (R03929, EC 3.1.4.16). Catalysed by 2',3'-cyclic-nucleotide 2'-phosphodiesterase: blr1528.
3'-CMP => Cytidine. 3'-CMP + H2O <=> Cytidine + Orthophosphate (R02370, EC 3.1.3.6). Catalysed by 5'/3'-nucleotidase: surE.

Name of this pathway: Pyrimidine metabolism - Bradyrhizobium diazoefficiens USDA 110
KEGG pathway bja00240
Class: Metabolism > Nucleotide metabolism

Modules complete in this genome
Pyrimidine ribonucleotide biosynthesis, UMP => UDP/UTP,CDP/CTP (M00052)
Deoxyribonucleotide biosynthesis, ADP/GDP/CDP/UDP => dATP/dGTP/dCTP/dUTP (M00053)
Pyrimidine deoxyribonucleotide biosynthesis, UDP => dTTP (M00938)
